Pathway: Nitrogen metabolism - Panicum hallii (Hall's panicgrass)
KEGG pathway phai00910
Organism: Panicum hallii (Hall's panicgrass) (Eukaryotes > Plants > Monocots > Grass family)
Projected from a reference pathway through KEGG orthologs, so not all of it need apply to this organism.
Class: Metabolism > Energy metabolism

The biological process of the nitrogen cycle is a complex interplay among different microorganisms catalyzing different reactions, where nitrogen is found in various oxidation states ranging from +5 in nitrate to -3 in ammonia. The core nitrogen cycle involves four reduction pathways and two oxidation pathways. Nitrogen fixation is the process of reducing atmospheric molecular nitrogen to ammonia, a biologically useful reduced form incorporated into amino acids and other vital compounds. The ability of fixing atmospheric nitrogen by the nitrogenase enzyme complex is present in restricted prokaryotes (diazotrophs). The other reduction pathways are assimilatory nitrate reduction and dissimilatory nitrate reduction both for conversion to ammonia, and denitrification. Denitrification is a respiration in which nitrate or nitrite is reduced as a terminal electron acceptor under low oxygen or anoxic conditions, producing gaseous nitrogen compounds (N2, NO and N2O) to the atmosphere. The two oxidation pathways are nitrification and anaerobic ammonium oxidation (anammox). Nitrification is the oxidation of ammonia (NH3) with oxygen into nitrite followed by the oxidation of nitrite into nitrate. The first step is performed by ammonia-oxidizing microorganisms (e.g., Nitrosomonas and Nitrosococcus) and the second step by nitrite-oxidizing microorganisms (e.g., Nitrobacter). Anammox is a biochemical process of oxidizing ammonium (NH4+) into dinitrogen gas (N2) using nitrite as an electron acceptor. It occurs in the anammoxosome, a membrane bound compartment inside the cytoplasm, of anammox bacteria (e.g., Planctomycetes).

Assimilatory nitrate reduction, nitrate => ammonia (module M00531, complete in this genome)
(1) Nitrate => Nitrite. Nitrite + NAD+ + H2O <=> Nitrate + NADH + H+ (R00794, EC 1.7.1.1, 1.7.1.2). Catalysed by nitrate reductase (NAD(P)H): 112892413, 112896561, 112897841, 112898311. Alternatively: Nitrite + NADP+ + H2O <=> Nitrate + NADPH + H+ (R00796, EC 1.7.1.2, 1.7.1.3). Catalysed by nitrate reductase (NAD(P)H): 112892413, 112896561, 112897841, 112898311.
(2) Nitrite => Ammonia. Ammonia + 2 H2O + 6 Oxidized ferredoxin <=> Nitrite + 6 Reduced ferredoxin + 6 H+ (R00790, EC 1.7.7.1). Catalysed by ferredoxin-nitrite reductase: 112875847.

Further reactions
  Ammonia => L-Glutamine. ATP + L-Glutamate + Ammonia <=> ADP + Orthophosphate + L-Glutamine (R00253, EC 6.3.1.2). Catalysed by glutamine synthetase: 112874674, 112875324, 112888810, 112899796.
  L-Glutamine => L-Glutamate. 2 L-Glutamate + 2 Oxidized ferredoxin <=> L-Glutamine + 2-Oxoglutarate + 2 Reduced ferredoxin + 2 H+ (R00021, EC 1.4.7.1). Catalysed by glutamate synthase (ferredoxin): 112879687.
  L-Glutamate <=> Ammonia. L-Glutamate + NAD+ + H2O <=> 2-Oxoglutarate + Ammonia + NADH + H+ (R00243, EC 1.4.1.3). Catalysed by glutamate dehydrogenase (NAD(P)+): 112874639, 112901526.
  L-Glutamate <=> Ammonia. L-Glutamate + NADP+ + H2O <=> 2-Oxoglutarate + Ammonia + NADPH + H+ (R00248, EC 1.4.1.3, 1.4.1.4). Catalysed by glutamate dehydrogenase (NAD(P)+): 112874639, 112901526; glutamate dehydrogenase (NADP+): 112893221.
  L-Glutamine => L-Glutamate. 2 L-Glutamate + NAD+ <=> L-Glutamine + 2-Oxoglutarate + NADH + H+ (R00093, EC 1.4.1.14). Catalysed by glutamate synthase (NADH): 112894413.
  CO2 => HCO3-. HCO3- + H+ <=> CO2 + H2O (R10092, EC 4.2.1.1). Catalysed by carbonic anhydrase: 112883057, 112892075, 112892076; carbonic anhydrase: 112884371, 112887708, 112890970, 112897302, 112897391, 112897694, 112900375, 112901968.
  HCO3- + Cyanate => Carbamate. Cyanate + H+ + HCO3- <=> CO2 + Carbamate (R03546, EC 4.2.1.104). Catalysed by cyanate lyase: 112878248.
  Formamide => Ammonia + Formate. Formamide + H2O <=> Formate + Ammonia (R00524, EC 3.5.1.49). Catalysed by formamidase: 112891490, 112892371.

Other genes on the map
  112878773: high-affinity nitrate transporter 2.1-like [K02575]
  112879839: high-affinity nitrate transporter 2.1-like [K02575]
  112887718: high-affinity nitrate transporter 2.1 [K02575]
  112887812: high-affinity nitrate transporter 2.1 [K02575]
  112891755: probable high-affinity nitrate transporter 2.4 [K02575]
  112894425: high-affinity nitrate transporter 2.3 [K02575]
  112895710: high-affinity nitrate transporter 2.3-like [K02575]
  112903017: high-affinity nitrate transporter 2.1-like [K02575]

Modules complete in this genome
  Assimilatory nitrate reduction, nitrate => ammonia (M00531)
